Pathway: Biotin metabolism - Martelella mediterranea
KEGG pathway mmed00780
Organism: Martelella mediterranea (Prokaryotes > Bacteria > Alphaproteobacteria > Martelella)
Projected from a reference pathway through KEGG orthologs, so not all of it need apply to this organism.
Class: Metabolism > Metabolism of cofactors and vitamins

Biotin (vitamin H or vitamin B7) is the essential cofactor of biotin-dependent carboxylases, such as pyruvate carboxylase and acetyl-CoA carboxylase. Mammals cannot synthesize biotin, while in bacteria, fungi, and plants it is synthesized from pimelate thioester through different pathways. In E. coli and many organisms, pimelate thioester is derived from malonyl-ACP. The pathway starts with the methylation to malonyl-ACP methyl ester, followed by the fatty acid chain elongation cycle to form pimeloyl-ACP methyl ester, which is then demethylated to form pimeloyl-ACP. Pimeloyl-ACP is converted to biotin through the final four steps in the biotin bicyclic ring assembly, which are conserved among biotin-producing organisms. In B. subtilis, biotin is derived from pimeloyl-ACP formed by oxidative cleavage of long-chain acyl-ACPs. Some bacteria synthesize biotin from pimeloyl-CoA derived from pimelate. Biotin is covalently attached to biotin-dependent carboxylase by biotin protein ligase, also known as holocarboxylase synthase in mammals, to form an active holocarboxylase. After degradation of the biotinylated carboxylase into biocytin, it is further degraded by biotinidase to release free biotin, which is recycled in holocarboxylase synthesis. Biotin is catabolized by beta-oxidation of the valeric acid side chain or oxidation of sulfur in the heterocyclic ring.

Pimeloyl-ACP biosynthesis, BioC-BioH pathway, malonyl-ACP => pimeloyl-ACP (module M00572, partly present)
(1) Malonyl-[acyl-carrier protein] => Malonyl-[acp] methyl ester. Reaction R09543. No gene is listed for this step.
(2) Malonyl-[acp] methyl ester => 3-Ketoglutaryl-[acp] methyl ester. Malonyl-[acp] methyl ester + Malonyl-[acyl-carrier protein] <=> 3-Ketoglutaryl-[acp] methyl ester + CO2 + Acyl-carrier protein (R10115, EC 2.3.1.179, 2.3.1.41). Catalysed by 3-oxoacyl-[acyl-carrier-protein] synthase I: fabB (Mame_04109); 3-oxoacyl-[acyl-carrier-protein] synthase II: fabF_1 (Mame_02673), fabF_2 (Mame_02806), fabF_3 (Mame_02807), fabF_4 (Mame_03398).
(3) 3-Ketoglutaryl-[acp] methyl ester => 3-Hydroxyglutaryl-[acp] methyl ester. 3-Ketoglutaryl-[acp] methyl ester + NADPH + H+ <=> 3-Hydroxyglutaryl-[acp] methyl ester + NADP+ (R10116, EC 1.1.1.100). Catalysed by 3-oxoacyl-[acyl-carrier protein] reductase: fabG_3 (Mame_00544), fabG_7 (Mame_01076), fabG_8 (Mame_01210), tsaC1_2 (Mame_01618), Mame_01794, fabG_11 (Mame_02671), fabG_14 (Mame_03530), fabG_15 (Mame_03697), ped (Mame_04719).
(4) 3-Hydroxyglutaryl-[acp] methyl ester => Enoylglutaryl-[acp] methyl ester. 3-Hydroxyglutaryl-[acp] methyl ester <=> Enoylglutaryl-[acp] methyl ester + H2O (R10117, EC 4.2.1.59). Catalysed by 3-hydroxyacyl-[acyl-carrier-protein] dehydratase: fabZ_1 (Mame_02805), fabZ_2 (Mame_03172).
(5) Enoylglutaryl-[acp] methyl ester => Glutaryl-[acp] methyl ester. Enoylglutaryl-[acp] methyl ester + NADPH + H+ <=> Glutaryl-[acp] methyl ester + NADP+ (R10118, EC 1.3.1.10). Catalysed by enoyl-[acyl-carrier protein] reductase I: fabI_1 (Mame_03402), fabI_2 (Mame_04110).
(6) Glutaryl-[acp] methyl ester => 3-Ketopimeloyl-[acp] methyl ester. Glutaryl-[acp] methyl ester + Malonyl-[acyl-carrier protein] <=> 3-Ketopimeloyl-[acp] methyl ester + CO2 + Acyl-carrier protein (R10119, EC 2.3.1.179, 2.3.1.41). Catalysed by 3-oxoacyl-[acyl-carrier-protein] synthase I: fabB; 3-oxoacyl-[acyl-carrier-protein] synthase II: fabF_1, fabF_2, fabF_3, fabF_4.
(7) 3-Ketopimeloyl-[acp] methyl ester => 3-Hydroxypimeloyl-[acp] methyl ester. 3-Ketopimeloyl-[acp] methyl ester + NADPH + H+ <=> 3-Hydroxypimeloyl-[acp] methyl ester + NADP+ (R10120, EC 1.1.1.100). Catalysed by 3-oxoacyl-[acyl-carrier protein] reductase: fabG_3, fabG_7, fabG_8, tsaC1_2, Mame_01794, fabG_11, fabG_14, fabG_15, ped.
(8) 3-Hydroxypimeloyl-[acp] methyl ester => Enoylpimeloyl-[acp] methyl ester. 3-Hydroxypimeloyl-[acp] methyl ester <=> Enoylpimeloyl-[acp] methyl ester + H2O (R10121, EC 4.2.1.59). Catalysed by 3-hydroxyacyl-[acyl-carrier-protein] dehydratase: fabZ_1, fabZ_2.
(9) Enoylpimeloyl-[acp] methyl ester => Pimeloyl-[acyl-carrier protein] methyl ester. Enoylpimeloyl-[acp] methyl ester + NADPH + H+ <=> Pimeloyl-[acyl-carrier protein] methyl ester + NADP+ (R10122, EC 1.3.1.10). Catalysed by enoyl-[acyl-carrier protein] reductase I: fabI_1, fabI_2.
(10) Pimeloyl-[acyl-carrier protein] methyl ester => Pimeloyl-[acyl-carrier protein]. Reaction R09725. No gene is listed for this step.

Further reactions
Biotin => Biotinyl-5'-AMP. ATP + Biotin <=> Diphosphate + Biotinyl-5'-AMP (R01074, EC 6.3.4.15). Catalysed by BirA family transcriptional regulator, biotin operon repressor / biotin---[acetyl-CoA-carboxylase] ligase: birA (Mame_03321).
Biotinyl-5'-AMP => Holo-[carboxylase]. Biotinyl-5'-AMP + Apo-[carboxylase] <=> AMP + Holo-[carboxylase] (R05145, EC 6.3.4.15). Catalysed by BirA family transcriptional regulator, biotin operon repressor / biotin---[acetyl-CoA-carboxylase] ligase: birA.
